Organism: Bos taurus

Ligands in cell-cell communication lists:
LGI1 (Leucine-rich glioma-inactivated protein 1): listed by ConnectomeDB2025; inferred from the human pair; PMID 18974846
LGI2: listed by ConnectomeDB2025; inferred from the human pair; PMID 21829378
LGI3: listed by ConnectomeDB2025; inferred from the human pair; PMID 20220021
LGI4: listed by ConnectomeDB2025; inferred from the human pair; PMID 18974846, 20220021

Receptor: ADAM22